A KEGG organism pathway
Organism: Candidatus Mycalebacterium zealandia (Prokaryotes > Bacteria > Thermodesulfobacteriota > Mycalebacterium)
Projected from a reference pathway through KEGG orthologs, so not all of it need apply to this organism.
Only part of this genome's gene assignments is listed here.

## Interactions and regulation (reference wiring, genes placed by orthology)
Key: -> activation, -| inhibition, => induced expression, =| repressed expression, --- binding, -+- dissociation, ..> indirect effect, -/- lost interaction, ... state change.
Cobamide coenzyme -> scpA
Cobamide coenzyme --- meaB
meaB --- scpA

## Genes
metH (GKS04_03455): 5-methyltetrahydrofolate--homocysteine methyltransferase [K00548; EC 2.1.1.13]
scpA (GKS04_05960): methylmalonyl-CoA mutase [K01847; EC 5.4.99.2]
meaB (GKS04_02445): GTPase [K07588; EC 3.6.5.-]

Name of this pathway: Cobalamin transport and metabolism - Candidatus Mycalebacterium zealandia
KEGG pathway mzl04980
Class: Organismal Systems > Digestive system
